MapMan bin: Cell wall organisation > cutin and suberin > cuticular lipid formation > alkane-forming pathway > CER1-CER3 alkane-forming complex > electron supply module > NADH:cytochrome-b5 reductase (CBR)
Species: Capsicum annuum
Database: MapMan bin assignment (PLAZA 5.0)
Identifier: 21.9.1.7.1.3.1
Parent bin: Cell wall organisation > cutin and suberin > cuticular lipid formation > alkane-forming pathway > CER1-CER3 alkane-forming complex > electron supply module

Genes assigned to this bin (1):
- CAN.G128.141
